Clusters of the STRING functional association network
Organism: Weissella cibaria

Mixed, incl. N-acetylmuramoyl-L-alanine amidase activity, and Cell wall: ALI33113.1, ntd_1, lytC, ALI33118.1, ALI33119.1, ALI33120.1
Mixed, incl. Polysaccharide metabolic process, and Galactose metabolism: pglH, galT, galK, lacS, epsJ_1, ybaK, ALI32497.1, ALI34076.1, emrB_1, ALI32499.1, tuaA_1, epsE, gmuR, ALI32504.1, ALI32505.1, ALI32506.1, epsH_1, galE, ALI32711.1, ywqD_2, ALI34081.1, ALI32713.1, ALI32714.1, ALI32715.1, ALI32716.1, ALI32717.1, ALI32718.1, ALI32719.1, ywqE_2, lacM, lacL, epsJ_3, ALI33542.1, ALI33543.1, epsH_2, sacB_1, epsD, pglC, ywqD_1, cap8A_1, ywqE_1, ALI33579.1, glfT1, ALI33581.1, csbB, rfbX, lytG_2, ALI33585.1, ALI33586.1, glf, ALI33589.1, ALI33590.1, ALI33591.1, wcaJ, map_2, ALI33594.1, mro
Polysaccharide metabolic process, and Galactose metabolism: pglH, galT, galK, lacS, epsJ_1, ybaK, ALI32497.1, ALI34076.1, emrB_1, ALI32499.1, tuaA_1, epsE, gmuR, ALI32504.1, ALI32505.1, ALI32506.1, epsH_1, galE, ALI32711.1, ywqD_2, ALI34081.1, ALI32714.1, ALI32715.1, ALI32716.1, ALI32717.1, ALI32718.1, ALI32719.1, ywqE_2, lacM, lacL, epsJ_3, ALI33542.1, ALI33543.1, epsH_2, sacB_1, epsD, pglC, ywqD_1, cap8A_1, ywqE_1, glf, mro
Polysaccharide metabolic process, and Polysaccharide pyruvyl transferase: ybaK, ALI32497.1, ALI34076.1, emrB_1, tuaA_1, epsE, gmuR, ALI32504.1, ALI32505.1, ALI32506.1, epsH_1, ALI32711.1, ywqD_2, ALI34081.1, ALI32714.1, ALI32715.1, ALI32716.1, ALI32717.1, ALI32718.1, ALI32719.1, ywqE_2, epsJ_3, ALI33542.1, ALI33543.1, epsH_2, sacB_1, epsD, pglC, ywqD_1, cap8A_1, ywqE_1
Mixed, incl. Polysaccharide pyruvyl transferase, and Polysaccharide metabolic process: ybaK, ALI32497.1, ALI34076.1, emrB_1, tuaA_1, epsE, gmuR, ALI32504.1, ALI32505.1, ALI32506.1, epsH_1, ALI32714.1, ALI32715.1, ALI32716.1, ALI32717.1, ALI32718.1, ALI32719.1
Mixed, incl. Polysaccharide pyruvyl transferase, and EpsG family: ALI32714.1, ALI32715.1, ALI32716.1, ALI32717.1, ALI32718.1, ALI32719.1
Mixed, incl. Aminoacyl-tRNA editing domain, and UbiC transcription regulator-associated: ybaK, ALI32497.1, ALI34076.1, emrB_1, tuaA_1, epsE, gmuR
glycyl-tRNA aminoacylation, and Class II Aminoacyl-tRNA synthetase/Biotinyl protein ligase (BPL) and lipoyl protein ligase (LPL): valS, hisS, aspS, glyQ, glyS, alaS
Mixed, incl. Capsule organization, and Chain length determinant protein: ALI32711.1, ywqD_2, ALI34081.1, ywqE_2, epsJ_3, ALI33542.1, ALI33543.1, epsH_2, sacB_1, epsD, pglC, ywqD_1, cap8A_1, ywqE_1
Glycosyltransferase like family 2, and Glycosyl transferase 4-like: epsJ_3, ALI33542.1, epsH_2, sacB_1, epsD
Capsule organization, and Chain length determinant protein: ALI32711.1, ywqD_2, ALI34081.1, ywqE_2, ywqD_1, cap8A_1, ywqE_1
Galactose metabolism: galT, galK, lacS, galE, lacM, lacL, mro
Mixed, incl. Glycosyl transferase family 2, and Liposaccharide metabolic process: ALI32713.1, ALI33579.1, glfT1, ALI33581.1, csbB, rfbX, lytG_2, ALI33585.1, ALI33586.1, ALI33589.1, ALI33590.1, ALI33591.1, wcaJ, map_2, ALI33594.1
Mixed, incl. Enterobacterial common antigen metabolic process, and Mannosyl-glycoprotein endo-beta-N-acetylglucosaminidase: ALI33581.1, csbB, lytG_2, ALI33585.1, ALI33586.1
Mixed, incl. Lipopolysaccharide metabolic process, and Metalloaminopeptidase activity: rfbX, ALI33589.1, ALI33590.1, ALI33591.1, wcaJ, map_2
Mixed, incl. Immunoglobulin-like fold, and Sortase family: ALI32508.1, ALI32509.1, epsF_1, epsJ_2, ALI32512.1, yxaB_2, ALI32514.1, ALI32515.1, ALI32516.1, ALI32517.1, ALI32518.1, ALI32519.1, ALI32520.1, ALI32521.1, ALI32522.1, ALI32524.1
Mixed, incl. Immunoglobulin-like fold, and Sortase family: ALI32512.1, yxaB_2, ALI32514.1, ALI32515.1, ALI32516.1, ALI32517.1, ALI32518.1, ALI32519.1, ALI32520.1, ALI32521.1, ALI32522.1
Mixed, incl. Sortase family, and Prealbumin-like fold domain: ALI32518.1, ALI32519.1, ALI32520.1, ALI32521.1, ALI32522.1
Mixed, incl. Glycosyl transferase, family 1, and Protein transport: ALI32833.1, gtf1_2, ALI32836.1, ALI32837.1, ALI33002.1, tagE_2, ALI33004.1, ALI33821.1, mprF-2, mfpsA, pimB, ALI33832.1, ALI34000.1, ALI34001.1, asp2, ALI34003.1, ALI34004.1, ALI34005.1, ALI34006.1, wbbI, ALI34008.1, gtf1_3, ALI34010.1, ALI34011.1, tagE_3, ALI34013.1, ALI34014.1
Mixed, incl. Protein transport, and Glycosyl transferase, family 1: ALI33821.1, mprF-2, mfpsA, pimB, ALI33832.1, ALI34000.1, ALI34001.1, asp2, ALI34003.1, ALI34004.1, ALI34005.1, ALI34006.1, wbbI, ALI34008.1, gtf1_3, ALI34010.1, ALI34011.1, tagE_3, ALI34013.1, ALI34014.1
Mixed, incl. Protein transport, and Glycosyl transferase, family 1: ALI34000.1, ALI34001.1, asp2, ALI34003.1, ALI34004.1, ALI34005.1, ALI34006.1, wbbI, ALI34008.1, gtf1_3, ALI34010.1, ALI34011.1, tagE_3
glutaminyl-tRNA synthase (glutamine-hydrolyzing) activity: asnC, gatB, gatA, gatC, mdlY
Mixed, incl. Glycosyl transferase, family 1: ALI34008.1, gtf1_3, ALI34010.1, ALI34011.1, tagE_3
Accessory Sec system protein Asp1, and Accessory Sec system GspB-transporter: ALI34000.1, ALI34001.1, asp2, ALI34003.1, ALI34004.1
Glycosyltransferase subfamily 4-like, N-terminal domain, and Lysyltransferase activity: ALI33821.1, mprF-2, mfpsA, pimB, ALI33832.1
Mixed, incl. Glycosyl transferase, family 1, and Mub B2-like domain: ALI32833.1, gtf1_2, ALI32836.1, ALI32837.1, ALI33002.1, tagE_2, ALI33004.1
Mixed, incl. CDP-Glycerol:Poly(glycerophosphate) glycerophosphotransferase , and Poly(ribitol phosphate) teichoic acid metabolic process: ALI33595.1, toxA_2, lytF, lytG_1, ALI33599.1, ALI33600.1, ALI33601.1, ALI33603.1, tagG, tagH, ALI33605.1, ALI33606.1, ALI33607.1, ALI34106.1, ALI33608.1, ALI33609.1, ALI33610.1, ALI33611.1
Mixed, incl. Poly(ribitol phosphate) teichoic acid metabolic process, and CDP-Glycerol:Poly(glycerophosphate) glycerophosphotransferase: ALI33603.1, tagG, tagH, ALI33605.1, ALI33606.1, ALI33607.1, ALI34106.1
Mixed, incl. Glycoside hydrolase, family 25, and Mannosyl-glycoprotein endo-beta-N-acetylglucosaminidase: ALI33595.1, toxA_2, lytF, lytG_1, ALI33599.1, ALI33600.1, ALI33601.1
ABC transporters, and Nickel cation transmembrane transporter activity: oppA, oppF_1, oppD_1, dppC, oppB, ygiS, glnP, glnM, glnH_2, glnQ_3, ALI32132.1, ALI32170.1, yheH, yheI, appA_1, oppC, gsiC_1, gsiA, oppD_2, artM_1, tcyB, ALI32379.1, ALI32380.1, dppE_1, glnQ, artQ_1, pepF1_2, ALI32579.1, ALI32580.1, dppE_2, artQ_2, artM_2, ALI32939.1, ALI33356.1, gbuA, opuAB, glnH_1, potD, ydcV, potB, potA, ALI33880.1, oppF_2, oppD_3, gsiD, gsiC_2, appA_2, glnQ_4, yxeM, opuCB, opuCA
Mixed, incl. Bacterial periplasmic substrate-binding proteins, and Amino acid transmembrane transport: glnP, glnM, glnH_2, glnQ_3, ALI32132.1, artM_1, tcyB, ALI32379.1, ALI32380.1, glnQ, artQ_1, artQ_2, artM_2, ALI32939.1, ALI33356.1, gbuA, opuAB, glnH_1, potD, ydcV, potB, potA, ALI33880.1, glnQ_4, yxeM, opuCB, opuCA
Bacterial periplasmic substrate-binding proteins, and Amino acid transmembrane transport: glnP, glnM, glnH_2, glnQ_3, ALI32132.1, artM_1, tcyB, ALI32379.1, ALI32380.1, glnQ, artQ_1, artQ_2, artM_2, ALI32939.1, glnH_1, glnQ_4, yxeM
Mixed, incl. K Homology domain, type 2, and Aspartyl/glutamyl-tRNA amidotransferase subunit B-like: ALI33122.1, ybeZ, ybeY, era, ndk
ABC transporter membrane protein permease protein ArtM/GltK/GlnP/TcyL/YhdX-like, and Amino acid transmembrane transport: glnP, glnM, glnH_2, glnQ_3, glnQ, artQ_1, artQ_2, artM_2, ALI32939.1, glnH_1, glnQ_4, yxeM
Amino acid ABC transporter, permease protein, 3-TM domain, and ABC-type amino acid transport system, ATPase component, HisP-type: glnP, glnM, glnH_2, glnQ_3, glnQ, artQ_1, yxeM
Solute-binding protein family 3, conserved site, and ABC-type amino acid transport system, ATPase component, HisP-type: ALI32132.1, artM_1, tcyB, ALI32379.1, ALI32380.1
Mixed, incl. Polyamine transport, and ABC-type glycine betaine transport system, substrate-binding domain: ALI33356.1, gbuA, opuAB, potD, ydcV, potB, potA, ALI33880.1, opuCB, opuCA
ABC-type glycine betaine transport system, substrate-binding domain, and Modified amino acid transport: ALI33356.1, gbuA, opuAB, opuCB, opuCA
Polyamine transport, and ABC-type polyamine transporter activity: potD, ydcV, potB, potA, ALI33880.1
Quorum sensing, and ABC transporter transmembrane region: oppA, oppF_1, oppD_1, dppC, oppB, ygiS, ALI32170.1, yheH, yheI, appA_1, oppC, gsiC_1, gsiA, oppD_2, dppE_1, pepF1_2, ALI32579.1, ALI32580.1, dppE_2, oppF_2, oppD_3, gsiD, gsiC_2, appA_2
